Organism: Polaribacter glomeratus. Proteins placed by automatic annotation (unreviewed entries).

Sub-pathway: 2-oxobutanoate from L-threonine
Step 1 of 1: threonine ammonia-lyase (EC 4.3.1.19). Genes: ilvA (BTO16_10735, A0A2S7WFI7)
  L-threonine = 2-oxobutanoate + NH4(+) [RHEA:22108]

Sub-pathway: L-isoleucine from 2-oxobutanoate
Step 1 of 4: acetolactate synthase (EC 2.2.1.6). Genes: BTO16_10745 (A0A2S7WFJ8), BTO16_10750 (A0A2S7WG46)
  2 pyruvate + H(+) = (2S)-2-acetolactate + CO2 [RHEA:25249]
Step 2 of 4: ketol-acid reductoisomerase (NADP(+)) (EC 1.1.1.86); ketol-acid reductoisomerase [NAD(P)(+)] (EC 1.1.1.383). Genes: ilvC (BTO16_10740, A0A2S7WFL2)
  (2R)-2,3-dihydroxy-3-methylbutanoate + NADP(+) = (2S)-2-acetolactate + NADPH + H(+) [RHEA:22068]
  (2R,3R)-2,3-dihydroxy-3-methylpentanoate + NADP(+) = (S)-2-ethyl-2-hydroxy-3-oxobutanoate + NADPH + H(+) [RHEA:13493]
Step 3 of 4: dihydroxy-acid dehydratase (EC 4.2.1.9). Genes: ilvD (BTO16_10755, A0A2S7WFL4)
  (2R,3R)-2,3-dihydroxy-3-methylpentanoate = (S)-3-methyl-2-oxopentanoate + H2O [RHEA:27694]
  (2R)-2,3-dihydroxy-3-methylbutanoate = 3-methyl-2-oxobutanoate + H2O [RHEA:24809]
Step 4 of 4: branched-chain-amino-acid transaminase (EC 2.6.1.42). Genes: BTO16_08890 (A0A2S7WYP0)
  L-leucine + 2-oxoglutarate = 4-methyl-2-oxopentanoate + L-glutamate [RHEA:18321]
  L-isoleucine + 2-oxoglutarate = (S)-3-methyl-2-oxopentanoate + L-glutamate [RHEA:24801]
  L-valine + 2-oxoglutarate = 3-methyl-2-oxobutanoate + L-glutamate [RHEA:24813]

Pathway: L-isoleucine biosynthesis (amino-acid biosynthesis) in Polaribacter glomeratus.
